Molybdopterin biosynthesis in Pontibacterium sinense

Class: Cofactor biosynthesis. Proteins placed by automatic annotation (unreviewed entries).

Member: molybdopterin synthase (EC 2.8.1.12). Genes: moaE (IOQ59_16305, A0A8J7FFX3)
  2 [molybdopterin-synthase sulfur-carrier protein]-C-terminal-Gly-aminoethanethioate + cyclic pyranopterin phosphate + H2O = molybdopterin + 2 [molybdopterin-synthase sulfur-carrier protein]-C-terminal Gly-Gly + 2 H(+) [RHEA:26333]
Member: molybdopterin molybdotransferase (EC 2.10.1.1). Genes: IOQ59_06850 (A0A8J7F9Y9), IOQ59_18730 (A0A8J7KBN2)
  adenylyl-molybdopterin + molybdate = Mo-molybdopterin + AMP + H(+) [RHEA:35047]
Member: GTP 3',8-cyclase (EC 4.1.99.22). Genes: moaA (IOQ59_06840, A0A8J7FTF6), moaA (IOQ59_18750, A0A8J7K703)
  GTP + AH2 + S-adenosyl-L-methionine = (8S)-3',8-cyclo-7,8-dihydroguanosine 5'-triphosphate + 5'-deoxyadenosine + L-methionine + A + H(+) [RHEA:49576]
Member: cyclic pyranopterin monophosphate synthase (EC 4.6.1.17). Genes: moaC (IOQ59_06860, A0A8J7FCN7)
  (8S)-3',8-cyclo-7,8-dihydroguanosine 5'-triphosphate = cyclic pyranopterin phosphate + diphosphate [RHEA:49580]
Other members. Genes: moaB (IOQ59_18735, A0A8J7FDY0), moaD (IOQ59_06865, A0A8J7K5H5), moaB (IOQ59_06845, A0A8J7K9N4)
